Chorismate biosynthesis in Volvox africanus

Class: Metabolic intermediate biosynthesis. Proteins placed by automatic annotation (unreviewed entries).

Sub-pathway: chorismate from D-erythrose 4-phosphate and phosphoenolpyruvate
Step 1 of 7: 3-deoxy-7-phosphoheptulonate synthase (EC 2.5.1.54). Genes: Vafri_3014 (A0A8J4ESF5)
  D-erythrose 4-phosphate + phosphoenolpyruvate + H2O = 7-phospho-2-dehydro-3-deoxy-D-arabino-heptonate + phosphate [RHEA:14717]
Step 5 of 7: shikimate kinase (EC 2.7.1.71). Genes: Vafri_2999 (A0A8J4AV82)
  shikimate + ATP = 3-phosphoshikimate + ADP + H(+) [RHEA:13121]
Step 7 of 7: chorismate synthase (EC 4.2.3.5). Genes: Vafri_13817 (A0A8J4F3Q5)
  5-O-(1-carboxyvinyl)-3-phosphoshikimate = chorismate + phosphate [RHEA:21020]
